Reactions with no subsystem in Bacteroides cellulosilyticus ERR1022414
Subsystem of AGORA2 Bacteroides cellulosilyticus ERR1022414, a genome-scale metabolic model of Bacteroides cellulosilyticus ERR1022414, version 2.01. It holds 12 reactions and 3 genes.

1. ATP synthase (four protons for one ATP), periplasmatic (ATPS4pp)
   ADP [cytosol] + 4 proton [periplasm] + hydrogenphosphate [cytosol] => ATP [cytosol] + Water [cytosol] + 3 proton [cytosol]

2. cytochrome oxidase bd (ubiquinol-8: 2 protons), periplasmatic (CYTBDpp)
   2 proton [cytosol] + 0.5 O2 [cytosol] + Ubiquinol-8 [cytosol] => Water [cytosol] + 2 proton [periplasm] + Ubiquinone-8 [cytosol]

3. hydrogen:ferredoxin oxidoreductase (HYD4), EC 1.12.7.2
   Reduced ferredoxin => Oxidized ferredoxin + Hydrogen  (cytosol)

4. hydrogenase (ubiquinone-8: 2 protons), periplasmatic (HYD1pp)
   Hydrogen [cytosol] + 2 proton [cytosol] + Ubiquinone-8 [cytosol] => 2 proton [periplasm] + Ubiquinol-8 [cytosol]

5. NADH dehydrogenase (ubiquinone-8 ) (NADH5), EC 1.6.5.3
   proton + Nicotinamide adenine dinucleotide - reduced + Ubiquinone-8 => Nicotinamide adenine dinucleotide + Ubiquinol-8  (cytosol)
   Genes: ERR1022414.contigs.RAST.CDS.3834 or ERR1022414.contigs.RAST.CDS.6077

6. NADH dehydrogenase (ubiquinone-8 & 3.5 protons), periplasmatic (NADH6pp)
   4.5 proton [cytosol] + Nicotinamide adenine dinucleotide - reduced [cytosol] + Ubiquinone-8 [cytosol] => 3.5 proton [periplasm] + Nicotinamide adenine dinucleotide [cytosol] + Ubiquinol-8 [cytosol]

7. NADH dehydrogenase (demethylmenaquinone-8 & 0 protons) (NADH9), EC 1.6.5.3
   2-Demethylmenaquinone 8 + proton + Nicotinamide adenine dinucleotide - reduced => 2-Demethylmenaquinol 8 + Nicotinamide adenine dinucleotide  (cytosol)
   Genes: ERR1022414.contigs.RAST.CDS.3834 or ERR1022414.contigs.RAST.CDS.6077

8. Nitrate reductase (Ubiquinol-8), periplasmatic (NO3R1pp)
   2 proton [cytosol] + Nitrate [cytosol] + Ubiquinol-8 [cytosol] => Water [cytosol] + 2 proton [periplasm] + Nitrite [cytosol] + Ubiquinone-8 [cytosol]

9. Cytochrome c nitrite reductase (NTRIR5), EC 1.7.2.2
   6 Ferricytochrome c + 2 Water + Ammonium <=> 6 Ferrocytochrome C + 8 proton + Nitrite  (cytosol)
   Genes: ERR1022414.contigs.RAST.CDS.836

10. cytochrome oxidase bd (menaquinol-8: 2 protons), periplasmatic (CYTBD2pp)
   2 proton [cytosol] + Menaquinol 8 [cytosol] + 0.5 O2 [cytosol] => Water [cytosol] + 2 proton [periplasm] + Menaquinone 8 [cytosol]

11. NADH dehydrogenase (menaquinone-8 & 0 protons) (NADH10), EC 1.6.5.3
   proton + Menaquinone 8 + Nicotinamide adenine dinucleotide - reduced => Menaquinol 8 + Nicotinamide adenine dinucleotide  (cytosol)
   Genes: ERR1022414.contigs.RAST.CDS.6077 or ERR1022414.contigs.RAST.CDS.3834

12. bio1
   0.0030965 10-Formyltetrahydrofolate + 0.0030965 2-Demethylmenaquinone 8 + 0.0030965 5-Methyltetrahydrofolate + 0.0030965 acyl carrier protein + 0.025011 Peptidoglycan polymer (n subunits) + 0.0030965 Adenosylcobalamin + 0.42793 L-alanine + 0.0030965 S-Adenosyl-L-methionine + 0.2467 L-arginine + 0.20083 L-asparagine + 0.20083 L-aspartate + 40.1102 ATP + 0.0030965 calcium(2+) + 0.0030965 Chloride + 0.010648 cardiolipin (tetraoctadecanoyl, n-C18:0) + 0.010648 cardiolipin (14-methyl-hexadecanoyl, anteiso-C17) + 0.010648 cardiolipin (15-methyl-hexadecanoyl, iso-C17) + 0.0030965 Coenzyme A + 0.0030965 Co2+ + 0.025011 core oligosaccharide lipid A + 0.084104 CTP + 0.0030965 Cu2+ + 0.076147 L-cysteine + 0.01818 dATP + 0.013864 dCTP + 0.013864 dGTP + DNA replication + 0.02504 dTDP-L-rhamnose + 0.01818 dTTP + 0.0030965 Flavin adenine dinucleotide oxidized + 0.0030965 Fe2+ + 0.0030965 Fe3+ + 0.21909 L-glutamine + 0.21909 L-glutamate + 0.50987 Glycine + 0.0030965 Reduced glutathione + 0.13541 GTP + 35.5403 Water + 0.079264 L-histidine + 0.2418 L-isoleucine + 0.0030965 potassium + 0.02504 KDO(2)-lipid IV(A) with laurate + 0.37539 L-leucine + 0.28544 L-lysine + 0.1278 L-methionine + 0.0030965 magnesium + 0.0030965 Mn2+ + 0.0030965 Menaquinone 8 + 0.0030965 Nicotinamide adenine dinucleotide + 0.0030965 Nicotinamide adenine dinucleotide phosphate + 0.010648 phosphatidylethanolamine (dioctadecanoyl, n-C18:0) + 0.010648 Phosphatidylethanolamine (14-methyl-hexadecanoyl, anteiso-C17) + 0.010648 Phosphatidylethanolamine (15-methyl-hexadecanoyl, iso-C17) + 0.010648 Phosphatidylglycerol (dioctadecanoyl, n-C18:0) + 0.010648 Phosphatidylglycerol (14-methyl-hexadecanoyl, anteiso-C17) + 0.010648 Phosphatidylglycerol (15-methyl-hexadecanoyl, iso-C17) + 0.15452 L-phenylalanine + 0.0030965 Protoheme + 0.18435 L-proline + Protein biosynthesis + 0.0030965 Putrescine + 0.0030965 Pyridoxal 5-phosphate + 0.0030965 Ubiquinone-8 + 0.0030965 Riboflavin + RNA transcription + 0.17946 L-serine + 0.0030965 Siroheme + 0.0030965 sulfate + 0.0030965 Spermidine + 0.0030965 5,6,7,8-Tetrahydrofolate + 0.0030965 Thiamine diphosphate + 0.21107 L-threonine + 0.047202 L-tryptophan + 0.12068 L-tyrosine + 0.025011 Undecaprenyl diphosphate + 0.090832 UTP + 0.35223 L-valine + 0.0030965 Zinc => 0.025011 Peptidoglycan polymer (n-1 subunits) + 40 ADP + 0.0030965 apoprotein + Produced biomass + 0.0030965 Cobinamide + 0.0030965 5,6-Dimethylbenzimidazole + 40 proton + 39.9969 hydrogenphosphate + 0.48461 Diphosphate  (cytosol)